A KEGG organism pathway
Organism: Oncorhynchus masou masou (cherry salmon) (Eukaryotes > Animals > Fishes > other Teleostei)
Projected from a reference pathway through KEGG orthologs, so not all of it need apply to this organism.

Interactions and regulation (reference wiring, genes placed by orthology):
- ptch1 inhibits smo.
- 135522658 [SMURF] group (135522658 [SMURF], 135536747 [SMURF], 135539254 [SMURF], 135554336 [SMURF], 135555433 [SMURF]) activates ptch1.
- stk36 inhibits 135510808 [SUFU].
- 135507190 [GRK4_5_6] group (135507190 [GRK4_5_6], 135507191 [GRK4_5_6], 135513846 [GRK4_5_6], 135518150 [GRK4_5_6], 135537011 [GRK4_5_6], 135544489 [GRK4_5_6], 135544574 [GRK4_5_6], 135548635 [GRK4_5_6], 135550727 [GRK4_5_6]) activates smo by phosphorylation.
- prkacba group (prkacba, 135512824 [PKA], 135533879 [PKA], 135555280 [PKA], 135558808 [PKA]) activates smo by phosphorylation.
- csnk1g1 group (csnk1g1, 135526185 [CSNK1A], 135545690 [CSNK1A], 135509221 [CSNK1G], 135512855 [CSNK1G], 135524262 [CSNK1G], 135533105 [CSNK1G], 135556452 [CSNK1G], 135558309 [CSNK1G], 135511991 [CSNK1E], 135523700 [CSNK1E], 135554223 [CSNK1E], 135555548 [CSNK1E]) activates smo by phosphorylation.

Genes:
- 135519105: glycogen synthase kinase-3 beta isoform X1 [K03083; EC 2.7.11.26]
- 135542489: glycogen synthase kinase-3 beta-like isoform X1 [K03083; EC 2.7.11.26]
- 135543586: glycogen synthase kinase-3 beta-like isoform X1 [K03083; EC 2.7.11.26]
- 135547419: glycogen synthase kinase-3 beta-like isoform X1 [K03083; EC 2.7.11.26]
- 135548834: S-phase kinase-associated protein 1 [K03094]
- skp1 (135550946): S-phase kinase-associated protein 1 [K03094]
- cul1a (135513591): cullin 1 [K03347]
- cul1b (135522756): cullin 1 [K03347]
- 135558748: cullin 1 [K03347]
- 135526281: F-box and WD repeat domain-containing 11-B-like isoform X1 [K03362]
- 135545784: F-box and WD repeat domain-containing 11-B isoform X1 [K03362]
- fbxw11b (135548368): F-box and WD repeat domain-containing 11-B isoform X1 [K03362]
- 135550470: F-box and WD repeat domain-containing 11-B-like [K03362]
- 135527084: RING-box protein 1-like [K03868; EC 2.3.2.32]
- 135554200: RING-box protein 1 [K03868; EC 2.3.2.32]
- 135555565: RING-box protein 1 [K03868; EC 2.3.2.32]
- 135509911: cullin-3-like [K03869]
- 135546040: cullin-3-like [K03869]
- 135552509: cullin-3 [K03869]
- 135559040: cullin-3-like [K03869]
- 135512824: cAMP-dependent protein kinase catalytic subunit beta [K04345; EC 2.7.11.11]
- 135533879: cAMP-dependent protein kinase catalytic subunit alpha [K04345; EC 2.7.11.11]
- 135555280: cAMP-dependent protein kinase catalytic subunit alpha [K04345; EC 2.7.11.11]
- prkacba (135557349): (RefSeq) protein kinase, cAMP-dependent, catalytic, beta a isoform X1 [K04345; EC 2.7.11.11]
- 135558808: cAMP-dependent protein kinase catalytic subunit beta-like [K04345; EC 2.7.11.11]
- 135508067: bone morphogenetic protein 4-like [K04662]
- 135525728: bone morphogenetic protein 4-like [K04662]
- 135522658: E3 ubiquitin-protein ligase SMURF2-like isoform X1 [K04678; EC 2.3.2.26]
- 135536747: LOW QUALITY PROTEIN: E3 ubiquitin-protein ligase SMURF1-like [K04678; EC 2.3.2.26]
- 135539254: E3 ubiquitin-protein ligase SMURF2-like isoform X1 [K04678; EC 2.3.2.26]
- 135554336: E3 ubiquitin-protein ligase SMURF2 isoform X1 [K04678; EC 2.3.2.26]
- 135555433: E3 ubiquitin-protein ligase SMURF2-like [K04678; EC 2.3.2.26]
- ptch1 (135544268): patched 1 [K06225]
- smo (135515633): smoothened [K06226]
- stk36 (135550181): (RefSeq) serine/threonine-protein kinase 36 isoform X1 [K06228; EC 2.7.11.1]
- 135510808: suppressor of fused homolog isoform X1 [K06229]
- 135507190: LOW QUALITY PROTEIN: G protein-coupled receptor kinase 5-like [K08291; EC 2.7.11.16]
- 135507191: G protein-coupled receptor kinase 5-like [K08291; EC 2.7.11.16]
- 135513846: G protein-coupled receptor kinase 5-like isoform X1 [K08291; EC 2.7.11.16]
- 135518150: G protein-coupled receptor kinase 6-like [K08291; EC 2.7.11.16]
- 135537011: G protein-coupled receptor kinase 5-like [K08291; EC 2.7.11.16]
- 135544489: G protein-coupled receptor kinase 5-like isoform X1 [K08291; EC 2.7.11.16]
- 135544574: G protein-coupled receptor kinase 5-like [K08291; EC 2.7.11.16]
- 135548635: G protein-coupled receptor kinase 6-like [K08291; EC 2.7.11.16]
- 135550727: G protein-coupled receptor kinase 6-like isoform X1 [K08291; EC 2.7.11.16]
- 135526185: casein kinase I isoform X1 [K08957; EC 2.7.11.1]
- 135545690: casein kinase I isoform X1 [K08957; EC 2.7.11.1]
- 135509221: casein kinase I-like isoform X1 [K08958; EC 2.7.11.1]
- 135512855: casein kinase I isoform X1 [K08958; EC 2.7.11.1]
- 135524262: casein kinase I-like isoform X1 [K08958; EC 2.7.11.1]
- 135533105: casein kinase I-like isoform X1 [K08958; EC 2.7.11.1]
- csnk1g1 (135555862): (RefSeq) casein kinase I isoform X1 [K08958; EC 2.7.11.1]
- 135556452: casein kinase I-like isoform X1 [K08958; EC 2.7.11.1]
- 135558309: casein kinase I-like isoform X1 [K08958; EC 2.7.11.1]
- 135511991: casein kinase I-like [K08960; EC 2.7.11.1]
- 135523700: casein kinase I-like [K08960; EC 2.7.11.1]
- 135554223: casein kinase I [K08960; EC 2.7.11.1]
- 135555548: casein kinase I-like isoform X1 [K08960; EC 2.7.11.1]
- 135553823: speckle-type POZ protein-like [K10523]
- hhat (135512217): protein-cysteine N-palmitoyltransferase HHAT [K24678; EC 2.3.1.-]
- 135505901: protein dispatched 1 [K24680]
- disp1 (135557660): protein dispatched 1 [K24680]

The pathway described above: Hedgehog signaling pathway - fly - Oncorhynchus masou masou (cherry salmon)
KEGG pathway omm04341
Class: Environmental Information Processing > Signal transduction
